Lelliottia_amnigena_S10_bc10_testmultiplegenomes (TheMEMOLab/SalmonMicrobialGenomeAtlas_SMGA): Transport (part 3 of 3)
Organism: Lelliottia amnigena
205 reactions and 451 genes.
The model file names no subsystems; reactions are grouped by the subsystem or pathway that their identifiers have in BiGG, VMH, KEGG or MetaCyc, so a group may be only a fragment of its pathway.

- ATP [cytosol] + H2O [cytosol] + Cob(I)alamin [extracellular space] -> H+ [cytosol] + ADP [cytosol] + Phosphate [cytosol] + Cob(I)alamin [cytosol]. ABC 5 RXNcp (EC 3.6.3.33), encoded by Lelliottia_amnigena_S10_bc10__testmultiplegenomes.RAST.CDS.2673 or (Lelliottia_amnigena_S10_bc10__testmultiplegenomes.RAST.CDS.3695 or Lelliottia_amnigena_S10_bc10__testmultiplegenomes.RAST.CDS.3697 or Lelliottia_amnigena_S10_bc10__testmultiplegenomes.RAST.CDS.3696) or Lelliottia_amnigena_S10_bc10__testmultiplegenomes.RAST.CDS.4875 or Lelliottia_amnigena_S10_bc10__testmultiplegenomes.RAST.CDS.4907.
- H+ [extracellular space] + 2 Chloride [cytosol] -> H+ [cytosol] + 2 Chloride [extracellular space]. Chlorideproton antiport, encoded by Lelliottia_amnigena_S10_bc10__testmultiplegenomes.RAST.CDS.3691 or Lelliottia_amnigena_S10_bc10__testmultiplegenomes.RAST.CDS.3692.
- Chloride [cytosol] <-> Chloride [extracellular space]. chloride Cl 1 transport via diffusion extracellular to periplasm, encoded by (Lelliottia_amnigena_S10_bc10__testmultiplegenomes.RAST.CDS.1246 or Lelliottia_amnigena_S10_bc10__testmultiplegenomes.RAST.CDS.3559 or Lelliottia_amnigena_S10_bc10__testmultiplegenomes.RAST.CDS.2629 or Lelliottia_amnigena_S10_bc10__testmultiplegenomes.RAST.CDS.1245) or (Lelliottia_amnigena_S10_bc10__testmultiplegenomes.RAST.CDS.2629 or Lelliottia_amnigena_S10_bc10__testmultiplegenomes.RAST.CDS.1245 or Lelliottia_amnigena_S10_bc10__testmultiplegenomes.RAST.CDS.3559 or Lelliottia_amnigena_S10_bc10__testmultiplegenomes.RAST.CDS.1246).
- Deoxyguanosine [extracellular space] + H+ [extracellular space] <-> H+ [cytosol] + Deoxyguanosine [cytosol]. deoxyguanosine transport in via proton symport periplasm, encoded by Lelliottia_amnigena_S10_bc10__testmultiplegenomes.RAST.CDS.1900 or Lelliottia_amnigena_S10_bc10__testmultiplegenomes.RAST.CDS.1899.
- Deoxyinosine [extracellular space] + H+ [extracellular space] <-> H+ [cytosol] + Deoxyinosine [cytosol]. TRANS RXN 108Ecp, encoded by Lelliottia_amnigena_S10_bc10__testmultiplegenomes.RAST.CDS.1900 or Lelliottia_amnigena_S10_bc10__testmultiplegenomes.RAST.CDS.1899.
- Deoxyuridine [extracellular space] + H+ [extracellular space] <-> H+ [cytosol] + Deoxyuridine [cytosol]. TRANS RXN 108Fcp, encoded by Lelliottia_amnigena_S10_bc10__testmultiplegenomes.RAST.CDS.1899 or Lelliottia_amnigena_S10_bc10__testmultiplegenomes.RAST.CDS.1900.
- Fe2+ [cytosol] <-> Fe2+ [extracellular space]. iron II transport via diffusion extracellular to periplasm, encoded by Lelliottia_amnigena_S10_bc10__testmultiplegenomes.RAST.CDS.4635 or (Lelliottia_amnigena_S10_bc10__testmultiplegenomes.RAST.CDS.2415 or Lelliottia_amnigena_S10_bc10__testmultiplegenomes.RAST.CDS.2416 or Lelliottia_amnigena_S10_bc10__testmultiplegenomes.RAST.CDS.2417).
- H+ [extracellular space] + Enterochelin [cytosol] <-> H+ [cytosol] + Enterochelin [extracellular space]. enterochelin transport secretion, encoded by Lelliottia_amnigena_S10_bc10__testmultiplegenomes.RAST.CDS.4112.
- D-Galactonate [extracellular space] + H+ [extracellular space] <-> H+ [cytosol] + D-Galactonate [cytosol]. TRANS RXN 16cp, encoded by Lelliottia_amnigena_S10_bc10__testmultiplegenomes.RAST.CDS.2857.
- H2O [cytosol] + Ubiquinone-8 [extracellular space] + D-Glucose [cytosol] -> H+ [cytosol] + Ubiquinol-8 [extracellular space] + D-Gluconate [cytosol]. Glucose dehydrogenase ubiquinone 8 as acceptor periplasm, encoded by Lelliottia_amnigena_S10_bc10__testmultiplegenomes.RAST.CDS.4389 or (Lelliottia_amnigena_S10_bc10__testmultiplegenomes.RAST.CDS.3663 or Lelliottia_amnigena_S10_bc10__testmultiplegenomes.RAST.CDS.3664).
- ATP [cytosol] + H2O [cytosol] + Reduced glutathione [extracellular space] -> H+ [cytosol] + ADP [cytosol] + Phosphate [cytosol] + Reduced glutathione [cytosol]. RXN0 11cp (EC 7.4.2.i), encoded by Lelliottia_amnigena_S10_bc10__testmultiplegenomes.RAST.CDS.4385 or (Lelliottia_amnigena_S10_bc10__testmultiplegenomes.RAST.CDS.4386 or Lelliottia_amnigena_S10_bc10__testmultiplegenomes.RAST.CDS.4387) or (Lelliottia_amnigena_S10_bc10__testmultiplegenomes.RAST.CDS.4382 or Lelliottia_amnigena_S10_bc10__testmultiplegenomes.RAST.CDS.4383) or Lelliottia_amnigena_S10_bc10__testmultiplegenomes.RAST.CDS.4384.
- Hydrogen [cytosol] <-> Hydrogen [extracellular space]. hydrogen transport via diffusion extracellular to periplasm, encoded by unknown gene.
- ATP [cytosol] + H2O [cytosol] + Mercury charged 2 [cytosol] -> H+ [cytosol] + ADP [cytosol] + Phosphate [cytosol] + Mercury charged 2 [extracellular space]. Mercury Hg plus 2 ABC transporter periplasm, encoded by Lelliottia_amnigena_S10_bc10__testmultiplegenomes.RAST.CDS.3976 or Lelliottia_amnigena_S10_bc10__testmultiplegenomes.RAST.CDS.2484 or Lelliottia_amnigena_S10_bc10__testmultiplegenomes.RAST.CDS.2485.
- 2 H+ [cytosol] + Hydrogen [cytosol] + Ubiquinone-8 [cytosol] -> 2 H+ [extracellular space] + Ubiquinol-8 [cytosol]. hydrogenase ubiquinone 8 2 protons periplasm (EC 1.18.99.1), encoded by Lelliottia_amnigena_S10_bc10__testmultiplegenomes.RAST.CDS.1677 and (Lelliottia_amnigena_S10_bc10__testmultiplegenomes.RAST.CDS.1676 or Lelliottia_amnigena_S10_bc10__testmultiplegenomes.RAST.CDS.1675) and Lelliottia_amnigena_S10_bc10__testmultiplegenomes.RAST.CDS.1674 and (Lelliottia_amnigena_S10_bc10__testmultiplegenomes.RAST.CDS.197 or Lelliottia_amnigena_S10_bc10__testmultiplegenomes.RAST.CDS.4266) and Lelliottia_amnigena_S10_bc10__testmultiplegenomes.RAST.CDS.1678 and Lelliottia_amnigena_S10_bc10__testmultiplegenomes.RAST.CDS.1673 and Lelliottia_amnigena_S10_bc10__testmultiplegenomes.RAST.CDS.1679.
- H+ [extracellular space] + Lactose [extracellular space] <-> H+ [cytosol] + Lactose [cytosol]. TRANS RXN 24cp, encoded by Lelliottia_amnigena_S10_bc10__testmultiplegenomes.RAST.CDS.2746.
- ATP [cytosol] + H2O [cytosol] + Maltohexaose [extracellular space] -> H+ [cytosol] + ADP [cytosol] + Phosphate [cytosol] + Maltohexaose [cytosol]. maltohexaose transport via ABC system periplasm, encoded by Lelliottia_amnigena_S10_bc10__testmultiplegenomes.RAST.CDS.3144 or Lelliottia_amnigena_S10_bc10__testmultiplegenomes.RAST.CDS.3143.
- NMN [extracellular space] <-> NMN [cytosol]. NMN permease periplasm, encoded by Lelliottia_amnigena_S10_bc10__testmultiplegenomes.RAST.CDS.4279 or Lelliottia_amnigena_S10_bc10__testmultiplegenomes.RAST.CDS.4280.
- H+ [extracellular space] + Phenylpropanoate [extracellular space] <-> H+ [cytosol] + Phenylpropanoate [cytosol]. 3 phenylpropionate transport via proton symport reversible periplasm, encoded by Lelliottia_amnigena_S10_bc10__testmultiplegenomes.RAST.CDS.1406.
- H+ [extracellular space] + Shikimate [extracellular space] <-> H+ [cytosol] + Shikimate [cytosol]. TRANS RXN 27cp, encoded by Lelliottia_amnigena_S10_bc10__testmultiplegenomes.RAST.CDS.866.
- 2 H+ [extracellular space] + NADH [cytosol] + NADP+ [cytosol] -> 2 H+ [cytosol] + NAD+ [cytosol] + NADPH [cytosol]. NADP transhydrogenase periplasm (EC 1.6.1.1), encoded by Lelliottia_amnigena_S10_bc10__testmultiplegenomes.RAST.CDS.5063 or (Lelliottia_amnigena_S10_bc10__testmultiplegenomes.RAST.CDS.5065 or Lelliottia_amnigena_S10_bc10__testmultiplegenomes.RAST.CDS.5064) or Lelliottia_amnigena_S10_bc10__testmultiplegenomes.RAST.CDS.5063 or Lelliottia_amnigena_S10_bc10__testmultiplegenomes.RAST.CDS.2677.
- L-Cysteine [extracellular space] + H+ [extracellular space] <-> H+ [cytosol] + L-Cysteine [cytosol]. TRANS RXNBWI 115637cemaizeexpCYS, encoded by unknown gene.
- Biotin [extracellular space] + H+ [extracellular space] <-> H+ [cytosol] + Biotin [cytosol]. Biotin uptake, encoded by unknown gene.
- S-Adenosyl-L-methionine [extracellular space] + H+ [extracellular space] <-> H+ [cytosol] + S-Adenosyl-L-methionine [cytosol]. S adenosylmethionine permease SAM3, encoded by unknown gene.
- 4.5 H+ [cytosol] + NADH [cytosol] + Ubiquinone-8 [cytosol] -> 3.5 H+ [extracellular space] + NAD+ [cytosol] + Ubiquinol-8 [cytosol]. NADH dehydrogenase ubiquinone 8 35 protons (EC 1.6.5.3), encoded by Lelliottia_amnigena_S10_bc10__testmultiplegenomes.RAST.CDS.1162 and (Lelliottia_amnigena_S10_bc10__testmultiplegenomes.RAST.CDS.1145 or Lelliottia_amnigena_S10_bc10__testmultiplegenomes.RAST.CDS.1144) and (Lelliottia_amnigena_S10_bc10__testmultiplegenomes.RAST.CDS.1153 or Lelliottia_amnigena_S10_bc10__testmultiplegenomes.RAST.CDS.1151 or Lelliottia_amnigena_S10_bc10__testmultiplegenomes.RAST.CDS.1152) and Lelliottia_amnigena_S10_bc10__testmultiplegenomes.RAST.CDS.1143 and Lelliottia_amnigena_S10_bc10__testmultiplegenomes.RAST.CDS.1161 and (Lelliottia_amnigena_S10_bc10__testmultiplegenomes.RAST.CDS.1154 or Lelliottia_amnigena_S10_bc10__testmultiplegenomes.RAST.CDS.1156 or Lelliottia_amnigena_S10_bc10__testmultiplegenomes.RAST.CDS.1155) and Lelliottia_amnigena_S10_bc10__testmultiplegenomes.RAST.CDS.1146 and (Lelliottia_amnigena_S10_bc10__testmultiplegenomes.RAST.CDS.1159 or Lelliottia_amnigena_S10_bc10__testmultiplegenomes.RAST.CDS.1160 or Lelliottia_amnigena_S10_bc10__testmultiplegenomes.RAST.CDS.1158) and Lelliottia_amnigena_S10_bc10__testmultiplegenomes.RAST.CDS.1150 and (Lelliottia_amnigena_S10_bc10__testmultiplegenomes.RAST.CDS.1159 or Lelliottia_amnigena_S10_bc10__testmultiplegenomes.RAST.CDS.1160 or Lelliottia_amnigena_S10_bc10__testmultiplegenomes.RAST.CDS.1158) and Lelliottia_amnigena_S10_bc10__testmultiplegenomes.RAST.CDS.1157 and Lelliottia_amnigena_S10_bc10__testmultiplegenomes.RAST.CDS.1149 and (Lelliottia_amnigena_S10_bc10__testmultiplegenomes.RAST.CDS.1140 or Lelliottia_amnigena_S10_bc10__testmultiplegenomes.RAST.CDS.1141 or Lelliottia_amnigena_S10_bc10__testmultiplegenomes.RAST.CDS.1142) and (Lelliottia_amnigena_S10_bc10__testmultiplegenomes.RAST.CDS.1147 or Lelliottia_amnigena_S10_bc10__testmultiplegenomes.RAST.CDS.1148).
- L-Aspartate [extracellular space] + 3 H+ [extracellular space] -> 3 H+ [cytosol] + L-Aspartate [cytosol]. L asparate transport via proton symport 3 H, encoded by (Lelliottia_amnigena_S10_bc10__testmultiplegenomes.RAST.CDS.641 or Lelliottia_amnigena_S10_bc10__testmultiplegenomes.RAST.CDS.642) or (Lelliottia_amnigena_S10_bc10__testmultiplegenomes.RAST.CDS.3248 or Lelliottia_amnigena_S10_bc10__testmultiplegenomes.RAST.CDS.3247).
- H+ [extracellular space] + Octadecanoate (n-C18:0) [extracellular space] <-> H+ [cytosol] + Octadecanoate (n-C18:0) [cytosol]. Octadecanoate transport via proton symport, encoded by Lelliottia_amnigena_S10_bc10__testmultiplegenomes.RAST.CDS.1229 or Lelliottia_amnigena_S10_bc10__testmultiplegenomes.RAST.CDS.5461 or Lelliottia_amnigena_S10_bc10__testmultiplegenomes.RAST.CDS.1228.
- H+ [extracellular space] + Hexadecanoate (n-C16:0) [extracellular space] <-> H+ [cytosol] + Hexadecanoate (n-C16:0) [cytosol]. Hexadecanoate transport via proton symport, encoded by Lelliottia_amnigena_S10_bc10__testmultiplegenomes.RAST.CDS.1229 or Lelliottia_amnigena_S10_bc10__testmultiplegenomes.RAST.CDS.5461 or Lelliottia_amnigena_S10_bc10__testmultiplegenomes.RAST.CDS.1228.
- H+ [extracellular space] + Tetradecanoate (n-C14:0) [extracellular space] <-> H+ [cytosol] + Tetradecanoate (n-C14:0) [cytosol]. Tetradecanoate transport via proton symport, encoded by Lelliottia_amnigena_S10_bc10__testmultiplegenomes.RAST.CDS.5461 or Lelliottia_amnigena_S10_bc10__testmultiplegenomes.RAST.CDS.1229 or Lelliottia_amnigena_S10_bc10__testmultiplegenomes.RAST.CDS.1228.
- 2 Phosphate [cytosol] + L-Fucose 1-phosphate [extracellular space] <-> 2 Phosphate [extracellular space] + L-Fucose 1-phosphate [cytosol]. Fucose 1 phosphate transport via phosphate antiport, encoded by Lelliottia_amnigena_S10_bc10__testmultiplegenomes.RAST.CDS.2889.
- ATP [cytosol] + H2O [cytosol] + Pb [cytosol] -> H+ [cytosol] + ADP [cytosol] + Phosphate [cytosol] + Pb [extracellular space]. Lead Pb plus 2 ABC transporter, encoded by Lelliottia_amnigena_S10_bc10__testmultiplegenomes.RAST.CDS.2485 or Lelliottia_amnigena_S10_bc10__testmultiplegenomes.RAST.CDS.2484 or Lelliottia_amnigena_S10_bc10__testmultiplegenomes.RAST.CDS.3976.
- ATP [cytosol] + H2O [cytosol] + L Cystine [extracellular space] <-> H+ [cytosol] + ADP [cytosol] + Phosphate [cytosol] + L Cystine [cytosol]. L cystine transport via ABC system (EC 3.A.1.3.-), encoded by Lelliottia_amnigena_S10_bc10__testmultiplegenomes.RAST.CDS.677 or (Lelliottia_amnigena_S10_bc10__testmultiplegenomes.RAST.CDS.680 or Lelliottia_amnigena_S10_bc10__testmultiplegenomes.RAST.CDS.679) or (Lelliottia_amnigena_S10_bc10__testmultiplegenomes.RAST.CDS.676 or Lelliottia_amnigena_S10_bc10__testmultiplegenomes.RAST.CDS.675).
- Methane [extracellular space] <-> Methane [cytosol]. Methane Transport, encoded by unknown gene.
- Methanol [extracellular space] <-> Methanol [cytosol]. Methanol diffusion, encoded by unknown gene.
- H+ [cytosol] + Diphosphate [cytosol] -> H+ [extracellular space] + Diphosphate [extracellular space]. phosphate ABC transporter permease protein, encoded by Lelliottia_amnigena_S10_bc10__testmultiplegenomes.RAST.CDS.2512 or Lelliottia_amnigena_S10_bc10__testmultiplegenomes.RAST.CDS.2511.
- Pyridoxal [extracellular space] <-> Pyridoxal [cytosol]. Pyridoxal transport, encoded by unknown gene.
- ATP [cytosol] + H2O [cytosol] + glycys [extracellular space] -> H+ [cytosol] + ADP [cytosol] + Phosphate [cytosol] + glycys [cytosol]. Gly Cys ABC transporters (EC 3.A.1.5.-), encoded by Lelliottia_amnigena_S10_bc10__testmultiplegenomes.RAST.CDS.397 or Lelliottia_amnigena_S10_bc10__testmultiplegenomes.RAST.CDS.396.
- ATP [cytosol] + H2O [cytosol] + ppn [extracellular space] -> H+ [cytosol] + ADP [cytosol] + Phosphate [cytosol] + ppn [cytosol]. phosphonate transporting ATPase (EC 3.6.3.28, 7.3.2.2), encoded by Lelliottia_amnigena_S10_bc10__testmultiplegenomes.RAST.CDS.3224 or Lelliottia_amnigena_S10_bc10__testmultiplegenomes.RAST.CDS.3223 or Lelliottia_amnigena_S10_bc10__testmultiplegenomes.RAST.CDS.3222.
- H+ [extracellular space] + 4-Hydroxybenzoate [cytosol] <-> H+ [cytosol] + 4-Hydroxybenzoate [extracellular space]. Transport of 4 hydroxybenzoate, encoded by (Lelliottia_amnigena_S10_bc10__testmultiplegenomes.RAST.CDS.2250 or Lelliottia_amnigena_S10_bc10__testmultiplegenomes.RAST.CDS.2251) or Lelliottia_amnigena_S10_bc10__testmultiplegenomes.RAST.CDS.2249.
- ATP [cytosol] + H2O [cytosol] + L-Glutamate [extracellular space] -> H+ [cytosol] + ADP [cytosol] + Phosphate [cytosol] + L-Glutamate [cytosol]. ATP phosphohydrolase polar amino acid importing (EC 3.6.3.21), encoded by (Lelliottia_amnigena_S10_bc10__testmultiplegenomes.RAST.CDS.4202 or Lelliottia_amnigena_S10_bc10__testmultiplegenomes.RAST.CDS.4201) or Lelliottia_amnigena_S10_bc10__testmultiplegenomes.RAST.CDS.4204 or Lelliottia_amnigena_S10_bc10__testmultiplegenomes.RAST.CDS.4203 or Lelliottia_amnigena_S10_bc10__testmultiplegenomes.RAST.CDS.4205.
- H+ [cytosol] + L-Glutamate [cytosol] -> L-Glutamate [extracellular space] + H+ [extracellular space]. TRANS RXNBWI 115637cemaizeexpGLT, encoded by Lelliottia_amnigena_S10_bc10__testmultiplegenomes.RAST.CDS.3188 or Lelliottia_amnigena_S10_bc10__testmultiplegenomes.RAST.CDS.3188.
- L-Glutamate [extracellular space] + Sodium [extracellular space] <-> L-Glutamate [cytosol] + Sodium [cytosol]. Na plus glutamate symport, encoded by Lelliottia_amnigena_S10_bc10__testmultiplegenomes.RAST.CDS.2522.
- ATP [cytosol] + H2O [cytosol] + L-Lysine [extracellular space] -> H+ [cytosol] + ADP [cytosol] + Phosphate [cytosol] + L-Lysine [cytosol]. ATP phosphohydrolase polar amino acid importing (EC 3.6.3.21), encoded by (Lelliottia_amnigena_S10_bc10__testmultiplegenomes.RAST.CDS.1194 or Lelliottia_amnigena_S10_bc10__testmultiplegenomes.RAST.CDS.1193) or Lelliottia_amnigena_S10_bc10__testmultiplegenomes.RAST.CDS.1191 or Lelliottia_amnigena_S10_bc10__testmultiplegenomes.RAST.CDS.1192 or Lelliottia_amnigena_S10_bc10__testmultiplegenomes.RAST.CDS.1189 or Lelliottia_amnigena_S10_bc10__testmultiplegenomes.RAST.CDS.1190.
- H+ [extracellular space] + L-Lysine [cytosol] -> H+ [cytosol] + L-Lysine [extracellular space]. L lysine transport out via proton antiport reversible, encoded by Lelliottia_amnigena_S10_bc10__testmultiplegenomes.RAST.CDS.3242.
- H+ [extracellular space] + L-Lysine [extracellular space] <-> H+ [cytosol] + L-Lysine [cytosol]. TRANS RXN 58cp, encoded by Lelliottia_amnigena_S10_bc10__testmultiplegenomes.RAST.CDS.1051 or Lelliottia_amnigena_S10_bc10__testmultiplegenomes.RAST.CDS.1050 or Lelliottia_amnigena_S10_bc10__testmultiplegenomes.RAST.CDS.1052.
- ATP [cytosol] + H2O [cytosol] + L-Leucine [extracellular space] -> H+ [cytosol] + ADP [cytosol] + Phosphate [cytosol] + L-Leucine [cytosol]. nonpolar amino acid transporting ATPase (EC 3.6.3.22), encoded by Lelliottia_amnigena_S10_bc10__testmultiplegenomes.RAST.CDS.2469 or Lelliottia_amnigena_S10_bc10__testmultiplegenomes.RAST.CDS.2468 or Lelliottia_amnigena_S10_bc10__testmultiplegenomes.RAST.CDS.2474 or (Lelliottia_amnigena_S10_bc10__testmultiplegenomes.RAST.CDS.5485 or Lelliottia_amnigena_S10_bc10__testmultiplegenomes.RAST.CDS.5487 or Lelliottia_amnigena_S10_bc10__testmultiplegenomes.RAST.CDS.5501 or Lelliottia_amnigena_S10_bc10__testmultiplegenomes.RAST.CDS.5486) or Lelliottia_amnigena_S10_bc10__testmultiplegenomes.RAST.CDS.2471 or Lelliottia_amnigena_S10_bc10__testmultiplegenomes.RAST.CDS.2470 or Lelliottia_amnigena_S10_bc10__testmultiplegenomes.RAST.CDS.2467.
- H+ [extracellular space] + L-Leucine [cytosol] <-> H+ [cytosol] + L-Leucine [extracellular space]. L leucine transport in via proton antiport vacuolar, encoded by Lelliottia_amnigena_S10_bc10__testmultiplegenomes.RAST.CDS.3253.
- H+ [extracellular space] + L-Leucine [extracellular space] -> H+ [cytosol] + L-Leucine [cytosol]. TRANS RXNBWI 115637cemaizeexpLEU, encoded by unknown gene.
- ATP [cytosol] + H2O [cytosol] + L-Proline [extracellular space] -> H+ [cytosol] + ADP [cytosol] + Phosphate [cytosol] + L-Proline [cytosol]. nonpolar amino acid transporting ATPase (EC 3.6.3.22), encoded by Lelliottia_amnigena_S10_bc10__testmultiplegenomes.RAST.CDS.1631 or Lelliottia_amnigena_S10_bc10__testmultiplegenomes.RAST.CDS.1632 or Lelliottia_amnigena_S10_bc10__testmultiplegenomes.RAST.CDS.1633.
- Sodium [extracellular space] + L-Proline [extracellular space] <-> L-Proline [cytosol] + Sodium [cytosol]. Na plus Proline L symporter, encoded by Lelliottia_amnigena_S10_bc10__testmultiplegenomes.RAST.CDS.4630.
- H+ [cytosol] + L-Proline [cytosol] -> H+ [extracellular space] + L-Proline [extracellular space]. TRANS RXNBWI 115637cemaizeexpPRO, encoded by (Lelliottia_amnigena_S10_bc10__testmultiplegenomes.RAST.CDS.3553 or Lelliottia_amnigena_S10_bc10__testmultiplegenomes.RAST.CDS.3232 or Lelliottia_amnigena_S10_bc10__testmultiplegenomes.RAST.CDS.3555 or Lelliottia_amnigena_S10_bc10__testmultiplegenomes.RAST.CDS.3554) or Lelliottia_amnigena_S10_bc10__testmultiplegenomes.RAST.CDS.3838.
- L-Proline [cytosol] -> L-Proline [extracellular space]. L proline transport via diffusion extracellular to periplasm, encoded by Lelliottia_amnigena_S10_bc10__testmultiplegenomes.RAST.CDS.3553 or Lelliottia_amnigena_S10_bc10__testmultiplegenomes.RAST.CDS.3554 or Lelliottia_amnigena_S10_bc10__testmultiplegenomes.RAST.CDS.3555 or Lelliottia_amnigena_S10_bc10__testmultiplegenomes.RAST.CDS.3232.
- ATP [cytosol] + H2O [cytosol] + Co2+ [extracellular space] -> H+ [cytosol] + ADP [cytosol] + Phosphate [cytosol] + Co2+ [cytosol]. RXNBWI 115367ce, encoded by Lelliottia_amnigena_S10_bc10__testmultiplegenomes.RAST.CDS.1691 or Lelliottia_amnigena_S10_bc10__testmultiplegenomes.RAST.CDS.1692 or (Lelliottia_amnigena_S10_bc10__testmultiplegenomes.RAST.CDS.1689 or Lelliottia_amnigena_S10_bc10__testmultiplegenomes.RAST.CDS.1690).
- Co2+ [cytosol] <-> Co2+ [extracellular space]. cobalt Co plus 2 transport via diffusion extracellular to periplasm, encoded by Lelliottia_amnigena_S10_bc10__testmultiplegenomes.RAST.CDS.2614.
- ATP [cytosol] + H2O [cytosol] + L-Valine [extracellular space] -> H+ [cytosol] + ADP [cytosol] + Phosphate [cytosol] + L-Valine [cytosol]. nonpolar amino acid transporting ATPase (EC 3.6.3.22), encoded by Lelliottia_amnigena_S10_bc10__testmultiplegenomes.RAST.CDS.2469 or Lelliottia_amnigena_S10_bc10__testmultiplegenomes.RAST.CDS.2468 or Lelliottia_amnigena_S10_bc10__testmultiplegenomes.RAST.CDS.2474 or Lelliottia_amnigena_S10_bc10__testmultiplegenomes.RAST.CDS.2470 or (Lelliottia_amnigena_S10_bc10__testmultiplegenomes.RAST.CDS.5487 or Lelliottia_amnigena_S10_bc10__testmultiplegenomes.RAST.CDS.5501 or Lelliottia_amnigena_S10_bc10__testmultiplegenomes.RAST.CDS.5486 or Lelliottia_amnigena_S10_bc10__testmultiplegenomes.RAST.CDS.5485) or Lelliottia_amnigena_S10_bc10__testmultiplegenomes.RAST.CDS.2467.
- H+ [extracellular space] + L-Valine [cytosol] <-> H+ [cytosol] + L-Valine [extracellular space]. L valine proton antiport, encoded by Lelliottia_amnigena_S10_bc10__testmultiplegenomes.RAST.CDS.3253.
- H+ [extracellular space] + L-Valine [extracellular space] -> H+ [cytosol] + L-Valine [cytosol]. TRANS RXNBWI 115637cemaizeexpVAL, encoded by unknown gene.
- ATP [cytosol] + H2O [cytosol] + Spermidine [extracellular space] -> H+ [cytosol] + ADP [cytosol] + Phosphate [cytosol] + Spermidine [cytosol]. spermidine transport via ABC system (EC 3.6.3.31), encoded by (Lelliottia_amnigena_S10_bc10__testmultiplegenomes.RAST.CDS.4416 and Lelliottia_amnigena_S10_bc10__testmultiplegenomes.RAST.CDS.4417 and Lelliottia_amnigena_S10_bc10__testmultiplegenomes.RAST.CDS.190 and (Lelliottia_amnigena_S10_bc10__testmultiplegenomes.RAST.CDS.4413 or Lelliottia_amnigena_S10_bc10__testmultiplegenomes.RAST.CDS.4414 or Lelliottia_amnigena_S10_bc10__testmultiplegenomes.RAST.CDS.4415)) or Lelliottia_amnigena_S10_bc10__testmultiplegenomes.RAST.CDS.4755 or Lelliottia_amnigena_S10_bc10__testmultiplegenomes.RAST.CDS.4754 or Lelliottia_amnigena_S10_bc10__testmultiplegenomes.RAST.CDS.4757 or Lelliottia_amnigena_S10_bc10__testmultiplegenomes.RAST.CDS.4756.
- H+ [extracellular space] + Spermidine [cytosol] <-> H+ [cytosol] + Spermidine [extracellular space]. spermidine transport in via proton antiport, encoded by Lelliottia_amnigena_S10_bc10__testmultiplegenomes.RAST.CDS.5248 or Lelliottia_amnigena_S10_bc10__testmultiplegenomes.RAST.CDS.5249.
- ATP [cytosol] + H2O [cytosol] + L-Isoleucine [extracellular space] -> H+ [cytosol] + ADP [cytosol] + Phosphate [cytosol] + L-Isoleucine [cytosol]. nonpolar amino acid transporting ATPase (EC 3.6.3.22), encoded by Lelliottia_amnigena_S10_bc10__testmultiplegenomes.RAST.CDS.2469 or Lelliottia_amnigena_S10_bc10__testmultiplegenomes.RAST.CDS.2468 or Lelliottia_amnigena_S10_bc10__testmultiplegenomes.RAST.CDS.2474 or Lelliottia_amnigena_S10_bc10__testmultiplegenomes.RAST.CDS.2470 or (Lelliottia_amnigena_S10_bc10__testmultiplegenomes.RAST.CDS.5485 or Lelliottia_amnigena_S10_bc10__testmultiplegenomes.RAST.CDS.5501 or Lelliottia_amnigena_S10_bc10__testmultiplegenomes.RAST.CDS.5486 or Lelliottia_amnigena_S10_bc10__testmultiplegenomes.RAST.CDS.5487) or Lelliottia_amnigena_S10_bc10__testmultiplegenomes.RAST.CDS.2467.
- H+ [extracellular space] + L-Isoleucine [cytosol] <-> H+ [cytosol] + L-Isoleucine [extracellular space]. L isoleucine transport in via proton antiport vacuolar, encoded by Lelliottia_amnigena_S10_bc10__testmultiplegenomes.RAST.CDS.3253.
- H+ [extracellular space] + L-Isoleucine [extracellular space] -> H+ [cytosol] + L-Isoleucine [cytosol]. TRANS RXNBWI 115637cemaizeexpILE, encoded by unknown gene.
- ATP [cytosol] + H2O [cytosol] + L-Methionine [extracellular space] -> H+ [cytosol] + ADP [cytosol] + Phosphate [cytosol] + L-Methionine [cytosol]. nonpolar amino acid transporting ATPase (EC 3.6.3.22), encoded by ((Lelliottia_amnigena_S10_bc10__testmultiplegenomes.RAST.CDS.3746 or Lelliottia_amnigena_S10_bc10__testmultiplegenomes.RAST.CDS.4953 or Lelliottia_amnigena_S10_bc10__testmultiplegenomes.RAST.CDS.3992) and (Lelliottia_amnigena_S10_bc10__testmultiplegenomes.RAST.CDS.3745 or Lelliottia_amnigena_S10_bc10__testmultiplegenomes.RAST.CDS.3990 or Lelliottia_amnigena_S10_bc10__testmultiplegenomes.RAST.CDS.4954)) or (Lelliottia_amnigena_S10_bc10__testmultiplegenomes.RAST.CDS.4952 or Lelliottia_amnigena_S10_bc10__testmultiplegenomes.RAST.CDS.3747 or Lelliottia_amnigena_S10_bc10__testmultiplegenomes.RAST.CDS.3991).
- H+ [extracellular space] + L-Methionine [cytosol] <-> H+ [cytosol] + L-Methionine [extracellular space]. L methionine transport out via proton antiport, encoded by Lelliottia_amnigena_S10_bc10__testmultiplegenomes.RAST.CDS.3253.
- H+ [extracellular space] + L-Methionine [extracellular space] -> H+ [cytosol] + L-Methionine [cytosol]. TRANS RXNBWI 115637cemaizeexpMET, encoded by unknown gene.
- H+ [cytosol] + pnto_R [cytosol] -> H+ [extracellular space] + pnto_R [extracellular space]. Pantothenate reversible transport via proton symport, encoded by unknown gene.
- Sodium [extracellular space] + pnto_R [extracellular space] <-> pnto_R [cytosol] + Sodium [cytosol]. TRANS RXN 117cp, encoded by Lelliottia_amnigena_S10_bc10__testmultiplegenomes.RAST.CDS.2271.
- ATP [cytosol] + H2O [cytosol] + Copper [cytosol] -> H+ [cytosol] + ADP [cytosol] + Phosphate [cytosol] + Copper [extracellular space]. Copper transporting ATPase (EC 3.6.3.-, 3.6.3.4, 3.A.3.-.-), encoded by Lelliottia_amnigena_S10_bc10__testmultiplegenomes.RAST.CDS.2484 or Lelliottia_amnigena_S10_bc10__testmultiplegenomes.RAST.CDS.2485 or Lelliottia_amnigena_S10_bc10__testmultiplegenomes.RAST.CDS.3976.
- ATP [cytosol] + H2O [cytosol] + Copper [extracellular space] -> H+ [cytosol] + ADP [cytosol] + Phosphate [cytosol] + Copper [cytosol]. Copper transport via ABC system, encoded by Lelliottia_amnigena_S10_bc10__testmultiplegenomes.RAST.CDS.3976 or Lelliottia_amnigena_S10_bc10__testmultiplegenomes.RAST.CDS.2484 or Lelliottia_amnigena_S10_bc10__testmultiplegenomes.RAST.CDS.2485.
- Magnesium [cytosol] <-> Magnesium [extracellular space]. TRANS RXN 141ce (EC 1.A.35.-.-), encoded by Lelliottia_amnigena_S10_bc10__testmultiplegenomes.RAST.CDS.2614.
- ATP [cytosol] + H2O [cytosol] + Magnesium [extracellular space] -> H+ [cytosol] + ADP [cytosol] + Phosphate [cytosol] + Magnesium [cytosol]. Mg2 plus importing ATPase (EC 3.6.3.2, 7.2.2.m), encoded by unknown gene.
- H+ [extracellular space] + Succinate [extracellular space] <-> H+ [cytosol] + Succinate [cytosol]. Transport of succinate extracellular (EC 2.A.56.-.-), encoded by (Lelliottia_amnigena_S10_bc10__testmultiplegenomes.RAST.CDS.2546 or Lelliottia_amnigena_S10_bc10__testmultiplegenomes.RAST.CDS.2547) or Lelliottia_amnigena_S10_bc10__testmultiplegenomes.RAST.CDS.3560 or (Lelliottia_amnigena_S10_bc10__testmultiplegenomes.RAST.CDS.4158 or Lelliottia_amnigena_S10_bc10__testmultiplegenomes.RAST.CDS.4159) or (Lelliottia_amnigena_S10_bc10__testmultiplegenomes.RAST.CDS.642 or Lelliottia_amnigena_S10_bc10__testmultiplegenomes.RAST.CDS.641) or Lelliottia_amnigena_S10_bc10__testmultiplegenomes.RAST.CDS.2488 or (Lelliottia_amnigena_S10_bc10__testmultiplegenomes.RAST.CDS.3247 or Lelliottia_amnigena_S10_bc10__testmultiplegenomes.RAST.CDS.3248).
- Citrate [extracellular space] + Succinate [cytosol] <-> Succinate [extracellular space] + Citrate [cytosol]. TRANS RXN0 201cp, encoded by Lelliottia_amnigena_S10_bc10__testmultiplegenomes.RAST.CDS.751.
- 3 H+ [extracellular space] + Succinate [extracellular space] -> 3 H+ [cytosol] + Succinate [cytosol]. Succintate transport via proton symport 3 H, encoded by (Lelliottia_amnigena_S10_bc10__testmultiplegenomes.RAST.CDS.641 or Lelliottia_amnigena_S10_bc10__testmultiplegenomes.RAST.CDS.642) or (Lelliottia_amnigena_S10_bc10__testmultiplegenomes.RAST.CDS.3247 or Lelliottia_amnigena_S10_bc10__testmultiplegenomes.RAST.CDS.3248).